Organism: Marinicauda salina. Proteins placed by automatic annotation (unreviewed entries).

Sub-pathway: FAD from FMN
Step 1 of 1: FAD synthase (EC 2.7.7.2); riboflavin kinase (EC 2.7.1.26). Genes: DDZ18_09500 (A0A2U2BSG0)
  FMN + ATP + H(+) = FAD + diphosphate [RHEA:17237]
  riboflavin + ATP = FMN + ADP + H(+) [RHEA:14357]

Pathway: FAD biosynthesis (cofactor biosynthesis) in Marinicauda salina.
